Pathway: Amino sugar and nucleotide sugar metabolism - Candidatus Pelagibacter giovannonii
KEGG pathway peg00520
Organism: Candidatus Pelagibacter giovannonii (Prokaryotes > Bacteria > Alphaproteobacteria > Pelagibacter)
The steps and any description are KEGG's general ones. This genome's genes are matched to them by orthology.
Class: Metabolism > Glycan biosynthesis and metabolism

## UDP-MurNAc biosynthesis, Fru-6P => UDP-MurNAc (module M00995, complete in this genome)
Step 1: D-Fructose 6-phosphate => D-Glucosamine 6-phosphate. L-Glutamine + D-Fructose 6-phosphate <=> L-Glutamate + D-Glucosamine 6-phosphate (R00768, EC 2.6.1.16). Catalysed by glutamine---fructose-6-phosphate transaminase (isomerizing): glmS (E5R92_00260).
Step 2: D-Glucosamine 6-phosphate <=> alpha-D-Glucosamine 1-phosphate. alpha-D-Glucosamine 1-phosphate <=> D-Glucosamine 6-phosphate (R02060, EC 5.4.2.10). Catalysed by phosphoglucosamine mutase: glmM (E5R92_03045).
Step 3: alpha-D-Glucosamine 1-phosphate => N-Acetyl-alpha-D-glucosamine 1-phosphate. Acetyl-CoA + alpha-D-Glucosamine 1-phosphate <=> CoA + N-Acetyl-alpha-D-glucosamine 1-phosphate (R05332, EC 2.3.1.157). Catalysed by bifunctional UDP-N-acetylglucosamine pyrophosphorylase / glucosamine-1-phosphate N-acetyltransferase: E5R92_00255.
Step 4: N-Acetyl-alpha-D-glucosamine 1-phosphate => UDP-N-acetyl-alpha-D-glucosamine. UTP + N-Acetyl-alpha-D-glucosamine 1-phosphate <=> Diphosphate + UDP-N-acetyl-alpha-D-glucosamine (R00416, EC 2.7.7.23). Catalysed by bifunctional UDP-N-acetylglucosamine pyrophosphorylase / glucosamine-1-phosphate N-acetyltransferase: E5R92_00255.
Step 5: UDP-N-acetyl-alpha-D-glucosamine => UDP-N-acetyl-3-(1-carboxyvinyl)-D-glucosamine. Phosphoenolpyruvate + UDP-N-acetyl-alpha-D-glucosamine <=> UDP-N-acetyl-3-(1-carboxyvinyl)-D-glucosamine + Orthophosphate (R00660, EC 2.5.1.7). Catalysed by UDP-N-acetylglucosamine 1-carboxyvinyltransferase: murA (E5R92_03910).
Step 6: UDP-N-acetyl-3-(1-carboxyvinyl)-D-glucosamine => UDP-N-acetylmuramate. UDP-N-acetylmuramate + NAD+ <=> UDP-N-acetyl-3-(1-carboxyvinyl)-D-glucosamine + NADH + H+ (R03191, EC 1.3.1.98). Catalysed by UDP-N-acetylmuramate dehydrogenase: murB (E5R92_06235). Alternatively: UDP-N-acetylmuramate + NADP+ <=> UDP-N-acetyl-3-(1-carboxyvinyl)-D-glucosamine + NADPH + H+ (R03192, EC 1.3.1.98). Catalysed by UDP-N-acetylmuramate dehydrogenase: murB.

## UDP-MurNAc biosynthesis, anhMurNAc => UDP-MurNAc (module M00996, partly present)
Step 1: 1,6-Anhydro-N-acetyl-beta-muramate => N-Acetylmuramic acid 6-phosphate. ATP + 1,6-Anhydro-N-acetyl-beta-muramate + H2O <=> ADP + N-Acetylmuramic acid 6-phosphate (R12755, EC 2.7.1.170). Catalysed by anhydro-N-acetylmuramic acid kinase: E5R92_02385.
Step 2: N-Acetylmuramic acid 6-phosphate => N-Acetylmuramate. Reaction R11785. No gene is listed for this step.
Step 3: N-Acetylmuramate => N-Acetylmuramic acid alpha-1-phosphate. N-Acetylmuramate + ATP <=> N-Acetylmuramic acid alpha-1-phosphate + ADP (R11024, EC 2.7.1.221). Catalysed by N-acetylmuramate 1-kinase: E5R92_05345.
Step 4: N-Acetylmuramic acid alpha-1-phosphate => UDP-N-acetylmuramate. N-Acetylmuramic acid alpha-1-phosphate + UTP <=> UDP-N-acetylmuramate + Diphosphate (R11025, EC 2.7.7.99). Catalysed by N-acetyl-alpha-D-muramate 1-phosphate uridylyltransferase: E5R92_05350.

## UDP-Glc biosynthesis, Glc => UDP-Glc (module M00549, partly present)
Step 1: alpha-D-Glucose => alpha-D-Glucose 6-phosphate. Reaction R01786 or R02189. No gene is listed for this step.
Step 2: alpha-D-Glucose 6-phosphate <=> D-Glucose 1-phosphate. D-Glucose 1-phosphate <=> alpha-D-Glucose 6-phosphate (R00959, EC 5.4.2.2). Catalysed by phosphomannomutase / phosphoglucomutase: E5R92_00210.
Step 3: D-Glucose 1-phosphate <=> UDP-glucose. UTP + D-Glucose 1-phosphate <=> Diphosphate + UDP-glucose (R00289, EC 2.7.7.9). Catalysed by UTP--glucose-1-phosphate uridylyltransferase: E5R92_00595.

## GDP-Man biosynthesis, Man => GDP-Man (module M01015, partly present)
Step 1: D-Mannose => D-Mannose 6-phosphate. Reaction R01326. No gene is listed for this step.
Step 2: D-Mannose 6-phosphate <=> D-Mannose 1-phosphate (R01818, EC 5.4.2.8). Catalysed by phosphomannomutase / phosphoglucomutase: E5R92_00210.
Step 3: D-Mannose 1-phosphate <=> GDP-mannose. GTP + D-Mannose 1-phosphate <=> Diphosphate + GDP-mannose (R00885, EC 2.7.7.13). Catalysed by mannose-1-phosphate guanylyltransferase: E5R92_01230.

## Further reactions
  UDP-glucose => UDP-glucuronate. UDP-glucose + H2O + 2 NAD+ <=> UDP-glucuronate + 2 NADH + 2 H+ (R00286, EC 1.1.1.22). Catalysed by UDPglucose 6-dehydrogenase: E5R92_00600, E5R92_03490.
  UDP-glucose <=> UDP-alpha-D-galactose (R00291, EC 5.1.3.2). Catalysed by UDP-glucose 4-epimerase: galE (E5R92_01785), E5R92_03210, E5R92_03485, E5R92_03505, E5R92_03525.
  UDP-N-acetyl-alpha-D-glucosamine <=> UDP-N-acetyl-D-mannosamine (R00420, EC 5.1.3.14). Catalysed by UDP-N-acetylglucosamine 2-epimerase (non-hydrolysing): E5R92_03535.
  N-Acetyl-D-glucosamine => N-Acetyl-alpha-D-glucosamine 1-phosphate. N-Acetyl-D-glucosamine + ATP <=> N-Acetyl-alpha-D-glucosamine 1-phosphate + ADP (R08968, EC 2.7.1.162, 2.7.1.-). Catalysed by N-acetylmuramate 1-kinase: E5R92_05345.
  Chitobiose => N-Acetyl-D-glucosamine. Chitobiose + H2O <=> 2 N-Acetyl-D-glucosamine (R00022, EC 3.2.1.52). Catalysed by beta-N-acetylhexosaminidase: E5R92_01160.
  alpha-D-Glucose 6-phosphate <=> beta-D-Fructose 6-phosphate (R02740, EC 5.3.1.9). Catalysed by glucose-6-phosphate isomerase: E5R92_05535.
  alpha-D-Glucose 6-phosphate <=> D-Fructose 6-phosphate (R13199, EC 5.3.1.9). Catalysed by glucose-6-phosphate isomerase: E5R92_05535.
  GDP-L-fucose <=> GDP-4-dehydro-6-deoxy-D-mannose. GDP-L-fucose + NADP+ <=> GDP-4-dehydro-6-deoxy-D-mannose + NADPH + H+ (R05692, EC 1.1.1.271). Catalysed by GDP-L-fucose synthase: E5R92_03230.
  D-Fructose => D-Fructose 6-phosphate. ATP + D-Fructose <=> ADP + D-Fructose 6-phosphate (R00760, EC 2.7.1.4). Catalysed by fructokinase: E5R92_02210.

## Other genes on the map
  E5R92_03540: nucleotide sugar dehydrogenase [K02472; EC 1.1.1.336]
  E5R92_03420: Gfo/Idh/MocA family oxidoreductase [K13020; EC 1.1.1.335]
  gmd (E5R92_03225): GDP-mannose 4,6-dehydratase [K01711; EC 4.2.1.47]
  E5R92_06320: DegT/DnrJ/EryC1/StrS aminotransferase family protein [K13010; EC 2.6.1.102]

## Modules complete in this genome
  UDP-GlcNAc biosynthesis, prokaryotes, Fru-6P => UDP-GlcNAc (M00909)
  UDP-MurNAc biosynthesis, Fru-6P => UDP-MurNAc (M00995)
